Carbohydrates and related molecules in Gemmata obscuriglobus UQM 2246
Subsystem of EMBL GEMs Gemmata obscuriglobus UQM 2246, a genome-scale metabolic model of Gemmata obscuriglobus UQM 2246. It holds 8 reactions and 5 genes.
The model file names no subsystems; reactions are grouped by the subsystem or pathway that their identifiers have in BiGG, VMH, KEGG or MetaCyc, so a group may be only a fragment of its pathway.

- H2O + NAD+ + Propanal => 2 H+ + NADH + Propionate (n-C3:0) in the cytosol. Aldehyde dehydrogenase  propanal  NAD, encoded by WP_010034539.1.
- H2O + NAD+ + Aminoacetaldehyde => Glycine + H+ + NADH in the cytosol. Aldehyde dehydrogenase  aminoacetaldehyde  NAD, encoded by WP_010034539.1.
- H2O + NAD+ + Hexanal => 2 H+ + Hexanoate (n-C6:0) + NADH in the cytosol. Aldehyde dehydrogenase  hexanal  NAD (EC 1.2.1.3, 1.2.1.36, 1.2.1.48), encoded by WP_010034539.1.
- D Galactarate => H2O + 5 Dehydro 4 deoxy D glucarate in the cytosol. Galactarate dehydratase (EC 4.2.1.42), encoded by WP_010044908.1.
- 5 Dehydro 4 deoxy D glucarate => Pyruvate + 2 Hydroxy 3 oxopropanoate in the cytosol. 5 dehydro 4 deoxyglucarate aldolase (EC 4.1.2.20), no gene assigned.
- (R)-Glycerate + NAD+ <=> H+ + NADH + 2 Hydroxy 3 oxopropanoate in the cytosol. 2 hydroxy 3 oxopropionate reductase  NAD (EC 1.1.1, 1.1.1.60), encoded by WP_010040313.1.
- 2-Methylcitrate <=> Methylisocitrate in the cytosol. Methyl cis aconitase, encoded by WP_010046327.1.
- H+ + L-tartrate => CO2 + (R)-Glycerate in the cytosol. Tartrate decarboxylase (EC 4.1.1.73), encoded by WP_010038512.1.